Glycerophospholipid metabolism in Dickeya zeae Ech586 (part 2 of 2)
Subsystem of EMBL GEMs Dickeya zeae Ech586, a genome-scale metabolic model of Dickeya zeae Ech586. It holds 223 reactions and 30 genes.
The model file names no subsystems; reactions are grouped by the subsystem or pathway that their identifiers have in BiGG, VMH, KEGG or MetaCyc, so a group may be only a fragment of its pathway.

116. Lysophospholipase L2 (2-acylglycerophosphotidate, n-C14:1) (LPLIPAL2A141), EC 3.1.1.5
   2-tetradec-7-enoyl-sn-glycerol 3-phosphate + H2O → Glycerol 3-phosphate + 2 H+ + Tetradecenoate (n-C14:1)  (cytosol)
   Genes: WP_012886460.1

117. Lysophospholipase L2 (2-acylglycerophosphotidate, n-C16:0) (LPLIPAL2A160), EC 3.1.1.5
   2-hexadecanoyl-sn-glycerol 3-phosphate + H2O → Glycerol 3-phosphate + 2 H+ + Hexadecanoate (n-C16:0)  (cytosol)
   Genes: WP_012886460.1

118. Lysophospholipase L2 (2-acylglycerophosphotidate, n-C16:1) (LPLIPAL2A161)
   2-hexadec-9-enoyl-sn-glycerol 3-phosphate + H2O → Glycerol 3-phosphate + 2 H+ + Hexadecenoate (n-C16:1)  (cytosol)
   Genes: WP_012886460.1

119. Lysophospholipase L2 (2-acylglycerophosphotidate, n-C18:0) (LPLIPAL2A180), EC 3.1.1.5
   2-octadecanoyl-sn-glycerol 3-phosphate + H2O → Glycerol 3-phosphate + 2 H+ + Octadecanoate (n-C18:0)  (cytosol)
   Genes: WP_012886460.1

120. Lysophospholipase L2 (2-acylglycerophosphotidate, n-C18:1) (LPLIPAL2A181)
   2-octadec-11-enoyl-sn-glycerol 3-phosphate + H2O → Glycerol 3-phosphate + 2 H+ + Octadecenoate (n-C18:1)  (cytosol)
   Genes: WP_012886460.1

121. Lysophospholipase L2 (2-acylglycerophosphoethanolamine, n-C12:0) (LPLIPAL2E120)
   2-Acyl-sn-glycero-3-phosphoethanolamine (n-C12:0) + H2O → Dodecanoate (n-C12:0) + Sn-Glycero-3-phosphoethanolamine + H+  (cytosol)
   Genes: WP_012886460.1

122. Glycerophosphodiester phosphodiesterase (Glycerophosphoethanolamine) (GPDDA2), EC 3.1.4.46
   Sn-Glycero-3-phosphoethanolamine + H2O → Ethanolamine + Glycerol 3-phosphate + H+  (cytosol)
   Genes: WP_012886458.1 or WP_012886605.1

123. Lysophospholipase L2 (2-acylglycerophosphoethanolamine, n-C14:0) (LPLIPAL2E140)
   2-Acyl-sn-glycero-3-phosphoethanolamine (n-C14:0) + H2O → Sn-Glycero-3-phosphoethanolamine + H+ + Tetradecanoate (n-C14:0)  (cytosol)
   Genes: WP_012886460.1

124. Lysophospholipase L2 (2-acylglycerophosphoethanolamine, n-C14:1) (LPLIPAL2E141)
   2-Acyl-sn-glycero-3-phosphoethanolamine (n-C14:1) + H2O → Sn-Glycero-3-phosphoethanolamine + H+ + Tetradecenoate (n-C14:1)  (cytosol)
   Genes: WP_012886460.1

125. Lysophospholipase L2 (2-acylglycerophosphoethanolamine, n-C16:0) (LPLIPAL2E160), EC 3.1.1.5
   2-Acyl-sn-glycero-3-phosphoethanolamine (n-C16:0) + H2O → Sn-Glycero-3-phosphoethanolamine + H+ + Hexadecanoate (n-C16:0)  (cytosol)
   Genes: WP_012886460.1

126. Lysophospholipase L2 (2-acylglycerophosphoethanolamine, n-C16:1) (LPLIPAL2E161)
   2-Acyl-sn-glycero-3-phosphoethanolamine (n-C16:1) + H2O → Sn-Glycero-3-phosphoethanolamine + H+ + Hexadecenoate (n-C16:1)  (cytosol)
   Genes: WP_012886460.1

127. Lysophospholipase L2 (2-acylglycerophosphoethanolamine, n-C18:0) (LPLIPAL2E180), EC 3.1.1.5
   2-Acyl-sn-glycero-3-phosphoethanolamine (n-C18:0) + H2O → Sn-Glycero-3-phosphoethanolamine + H+ + Octadecanoate (n-C18:0)  (cytosol)
   Genes: WP_012886460.1

128. Lysophospholipase L2 (2-acylglycerophosphoethanolamine, n-C18:1) (LPLIPAL2E181)
   2-Acyl-sn-glycero-3-phosphoethanolamine (n-C18:1) + H2O → Sn-Glycero-3-phosphoethanolamine + H+ + Octadecenoate (n-C18:1)  (cytosol)
   Genes: WP_012886460.1

129. Lysophospholipase L2 (2-acylglycerophosphoglycerol, n-C12:0) (LPLIPAL2G120)
   2-Acyl-sn-glycero-3-phosphoglycerol (n-C12:0) + H2O → Dodecanoate (n-C12:0) + Glycerophosphoglycerol + H+  (cytosol)
   Genes: WP_012886460.1

130. Glycerophosphodiester phosphodiesterase (Glycerophosphoglycerol) (GPDDA4), EC 3.1.4.46
   Glycerophosphoglycerol + H2O → Glycerol + Glycerol 3-phosphate + H+  (cytosol)
   Genes: WP_012886458.1 or WP_012886605.1

131. Lysophospholipase L2 (2-acylglycerophosphoglycerol, n-C14:0) (LPLIPAL2G140)
   2-Acyl-sn-glycero-3-phosphoglycerol (n-C14:0) + H2O → Glycerophosphoglycerol + H+ + Tetradecanoate (n-C14:0)  (cytosol)
   Genes: WP_012886460.1

132. Lysophospholipase L2 (2-acylglycerophosphoglycerol, n-C14:1) (LPLIPAL2G141)
   2-Acyl-sn-glycero-3-phosphoglycerol (n-C14:1) + H2O → Glycerophosphoglycerol + H+ + Tetradecenoate (n-C14:1)  (cytosol)
   Genes: WP_012886460.1

133. Lysophospholipase L2 (2-acylglycerophosphoglycerol, n-C16:0) (LPLIPAL2G160)
   2-Acyl-sn-glycero-3-phosphoglycerol (n-C16:0) + H2O → Glycerophosphoglycerol + H+ + Hexadecanoate (n-C16:0)  (cytosol)
   Genes: WP_012886460.1

134. Lysophospholipase L2 (2-acylglycerophosphoglycerol, n-C16:1) (LPLIPAL2G161)
   2-Acyl-sn-glycero-3-phosphoglycerol (n-C16:1) + H2O → Glycerophosphoglycerol + H+ + Hexadecenoate (n-C16:1)  (cytosol)
   Genes: WP_012886460.1

135. Lysophospholipase L2 (2-acylglycerophosphoglycerol, n-C18:0) (LPLIPAL2G180)
   2-Acyl-sn-glycero-3-phosphoglycerol (n-C18:0) + H2O → Glycerophosphoglycerol + H+ + Octadecanoate (n-C18:0)  (cytosol)
   Genes: WP_012886460.1

136. Lysophospholipase L2 (2-acylglycerophosphoglycerol, n-C18:1) (LPLIPAL2G181)
   2-Acyl-sn-glycero-3-phosphoglycerol (n-C18:1) + H2O → Glycerophosphoglycerol + H+ + Octadecenoate (n-C18:1)  (cytosol)
   Genes: WP_012886460.1

137. Phosphatidylglycerol phosphate phosphatase (periplasm, n-C14:0) (PGPP120pp), EC 3.1.3.27
   H2O + Phosphatidylglycerophosphate (didodecanoyl, n-C12:0) → Phosphatidylglycerol (didodecanoyl, n-C12:0) + Phosphate  (periplasm)
   Genes: WP_012883742.1 or WP_012884376.1

138. Cardiolipin synthase (periplasmic, n-C12:0) (CLPNS120pp)
   2 Phosphatidylglycerol (didodecanoyl, n-C12:0) ⇌ Cardiolipin (tetradodecanoyl, n-C12:0) + Glycerol  (periplasm)
   Genes: WP_012884807.1 or WP_012885125.1

139. Cardiolipin hydrolase (periplasm, n-C12:0) (CLPNH120pp)
   Cardiolipin (tetradodecanoyl, n-C12:0) + H2O → H+ + 1,2-didodecanoyl-sn-glycerol 3-phosphate + Phosphatidylglycerol (didodecanoyl, n-C12:0)  (periplasm)

140. Phospholipase A1 (phosphatidate, n-C12:0) (periplasm) (PLIPA1A120pp), EC 3.1.1.32
   H2O + 1,2-didodecanoyl-sn-glycerol 3-phosphate → 2-dodecanoyl-sn-glycerol 3-phosphate + Dodecanoate (n-C12:0)  (periplasm)
   Genes: WP_012886464.1

141. Phospholipase A2 (phosphatidate, n-C12:0) (periplasm) (PLIPA2A120pp), EC 3.1.1.4
   H2O + 1,2-didodecanoyl-sn-glycerol 3-phosphate → 1-dodecanoyl-sn-glycerol 3-phosphate + Dodecanoate (n-C12:0) + H+  (periplasm)
   Genes: WP_012886464.1

142. Lysophospholipase L1 (2-acylglycerophosphotidate, n-C12:0) (periplasm) (LPLIPAL1A120pp), EC 3.1.1.5
   1-dodecanoyl-sn-glycerol 3-phosphate + H2O → Dodecanoate (n-C12:0) + Glycerol 3-phosphate + H+  (periplasm)
   Genes: WP_012883819.1

143. Phospholipase A1 (phosphatidylglycerol, n-C12:0) (periplasm) (PLIPA1G120pp)
   H2O + Phosphatidylglycerol (didodecanoyl, n-C12:0) → 2-Acyl-sn-glycero-3-phosphoglycerol (n-C12:0) + Dodecanoate (n-C12:0) + H+  (periplasm)
   Genes: WP_012886464.1

144. Phospholipase A2 (phosphatidylglycerol, n-C12:0) (periplasm) (PLIPA2G120pp)
   H2O + Phosphatidylglycerol (didodecanoyl, n-C12:0) → 1-Acyl-sn-glycero-3-phosphoglycerol (n-C12:0) + Dodecanoate (n-C12:0) + H+  (periplasm)
   Genes: WP_012886464.1

145. Lysophospholipase L1 (2-acylglycerophosphoglycerol, n-C12:0) (periplasm) (LPLIPAL1G120pp)
   1-Acyl-sn-glycero-3-phosphoglycerol (n-C12:0) + H2O → Dodecanoate (n-C12:0) + Glycerophosphoglycerol + H+  (periplasm)
   Genes: WP_012883819.1

146. Glycerophosphodiester phosphodiesterase (Glycerophosphoglycerol) (GPDDA4pp), EC 3.1.4.46
   Glycerophosphoglycerol + H2O → Glycerol + Glycerol 3-phosphate + H+  (periplasm)
   Genes: WP_012886458.1

147. Cardiolipin synthase (periplasmic, n-C14:0) (CLPNS140pp)
   2 Phosphatidylglycerol (ditetradecanoyl, n-C14:0) ⇌ Cardiolipin (tetratetradecanoyl, n-C14:0) + Glycerol  (periplasm)
   Genes: WP_012884807.1 or WP_012885125.1

148. Cardiolipin hydrolase (periplasm, n-C14:0) (CLPNH140pp)
   Cardiolipin (tetratetradecanoyl, n-C14:0) + H2O → H+ + 1,2-ditetradecanoyl-sn-glycerol 3-phosphate + Phosphatidylglycerol (ditetradecanoyl, n-C14:0)  (periplasm)

149. Phospholipase A1 (phosphatidate, n-C14:0) (periplasm) (PLIPA1A140pp), EC 3.1.1.32
   H2O + 1,2-ditetradecanoyl-sn-glycerol 3-phosphate → 2-tetradecanoyl-sn-glycerol 3-phosphate + Tetradecanoate (n-C14:0)  (periplasm)
   Genes: WP_012886464.1

150. Phospholipase A2 (phosphatidate, n-C14:0) (periplasm) (PLIPA2A140pp), EC 3.1.1.4
   H2O + 1,2-ditetradecanoyl-sn-glycerol 3-phosphate → 1-tetradecanoyl-sn-glycerol 3-phosphate + H+ + Tetradecanoate (n-C14:0)  (periplasm)
   Genes: WP_012886464.1

151. Lysophospholipase L1 (2-acylglycerophosphotidate, n-C14:0) (periplasm) (LPLIPAL1A140pp), EC 3.1.1.5
   1-tetradecanoyl-sn-glycerol 3-phosphate + H2O → Glycerol 3-phosphate + H+ + Tetradecanoate (n-C14:0)  (periplasm)
   Genes: WP_012883819.1

152. Phospholipase A1 (phosphatidylglycerol, n-C14:0) (periplasm) (PLIPA1G140pp)
   H2O + Phosphatidylglycerol (ditetradecanoyl, n-C14:0) → 2-Acyl-sn-glycero-3-phosphoglycerol (n-C14:0) + H+ + Tetradecanoate (n-C14:0)  (periplasm)
   Genes: WP_012886464.1

153. Phospholipase A2 (phosphatidylglycerol, n-C14:0) (periplasm) (PLIPA2G140pp)
   H2O + Phosphatidylglycerol (ditetradecanoyl, n-C14:0) → 1-Acyl-sn-glycero-3-phosphoglycerol (n-C14:0) + H+ + Tetradecanoate (n-C14:0)  (periplasm)
   Genes: WP_012886464.1

154. Lysophospholipase L1 (2-acylglycerophosphoglycerol, n-C14:0) (periplasm) (LPLIPAL1G140pp)
   1-Acyl-sn-glycero-3-phosphoglycerol (n-C14:0) + H2O → Glycerophosphoglycerol + H+ + Tetradecanoate (n-C14:0)  (periplasm)
   Genes: WP_012883819.1

155. Cardiolipin synthase (periplasmic, n-C14:1) (CLPNS141pp)
   2 Phosphatidylglycerol (ditetradec-7-enoyl, n-C14:1) ⇌ Cardiolipin (tetratetradec-7-enoyl, n-C14:1) + Glycerol  (periplasm)
   Genes: WP_012884807.1 or WP_012885125.1

156. Cardiolipin hydrolase (periplasm, n-C14:1) (CLPNH141pp)
   Cardiolipin (tetratetradec-7-enoyl, n-C14:1) + H2O → H+ + 1,2-ditetradec-7-enoyl-sn-glycerol 3-phosphate + Phosphatidylglycerol (ditetradec-7-enoyl, n-C14:1)  (periplasm)

157. Phospholipase A1 (phosphatidate, n-C14:1) (periplasm) (PLIPA1A141pp), EC 3.1.1.32
   H2O + 1,2-ditetradec-7-enoyl-sn-glycerol 3-phosphate → 2-tetradec-7-enoyl-sn-glycerol 3-phosphate + Tetradecenoate (n-C14:1)  (periplasm)
   Genes: WP_012886464.1

158. Phospholipase A2 (phosphatidate, n-C14:1) (periplasm) (PLIPA2A141pp), EC 3.1.1.4
   H2O + 1,2-ditetradec-7-enoyl-sn-glycerol 3-phosphate → 1-tetradec-7-enoyl-sn-glycerol 3-phosphate + H+ + Tetradecenoate (n-C14:1)  (periplasm)
   Genes: WP_012886464.1

159. Lysophospholipase L1 (2-acylglycerophosphotidate, n-C14:1) (periplasm) (LPLIPAL1A141pp), EC 3.1.1.5
   1-tetradec-7-enoyl-sn-glycerol 3-phosphate + H2O → Glycerol 3-phosphate + H+ + Tetradecenoate (n-C14:1)  (periplasm)
   Genes: WP_012883819.1

160. Phospholipase A1 (phosphatidylglycerol, n-C14:1) (periplasm) (PLIPA1G141pp)
   H2O + Phosphatidylglycerol (ditetradec-7-enoyl, n-C14:1) → 2-Acyl-sn-glycero-3-phosphoglycerol (n-C14:1) + H+ + Tetradecenoate (n-C14:1)  (periplasm)
   Genes: WP_012886464.1

161. Phospholipase A2 (phosphatidylglycerol, n-C14:1) (periplasm) (PLIPA2G141pp)
   H2O + Phosphatidylglycerol (ditetradec-7-enoyl, n-C14:1) → 1-Acyl-sn-glycero-3-phosphoglycerol (n-C14:1) + H+ + Tetradecenoate (n-C14:1)  (periplasm)
   Genes: WP_012886464.1

162. Lysophospholipase L1 (2-acylglycerophosphoglycerol, n-C14:1) (periplasm) (LPLIPAL1G141pp)
   1-Acyl-sn-glycero-3-phosphoglycerol (n-C14:1) + H2O → Glycerophosphoglycerol + H+ + Tetradecenoate (n-C14:1)  (periplasm)
   Genes: WP_012883819.1

163. Cardiolipin synthase (periplasmic, n-C16:0) (CLPNS160pp)
   2 Phosphatidylglycerol (dihexadecanoyl, n-C16:0) ⇌ Cardiolipin (tetrahexadecanoyl, n-C16:0) + Glycerol  (periplasm)
   Genes: WP_012884807.1 or WP_012885125.1

164. Cardiolipin hydrolase (periplasm, n-C16:0) (CLPNH160pp)
   Cardiolipin (tetrahexadecanoyl, n-C16:0) + H2O → H+ + 1,2-dihexadecanoyl-sn-glycerol 3-phosphate + Phosphatidylglycerol (dihexadecanoyl, n-C16:0)  (periplasm)

165. Phospholipase A1 (phosphatidate, n-C16:0) (periplasm) (PLIPA1A160pp), EC 3.1.1.32
   H2O + 1,2-dihexadecanoyl-sn-glycerol 3-phosphate → 2-hexadecanoyl-sn-glycerol 3-phosphate + Hexadecanoate (n-C16:0)  (periplasm)
   Genes: WP_012886464.1

166. Phospholipase A2 (phosphatidate, n-C16:0) (periplasm) (PLIPA2A160pp), EC 3.1.1.4
   H2O + 1,2-dihexadecanoyl-sn-glycerol 3-phosphate → 1-hexadecanoyl-sn-glycerol 3-phosphate + H+ + Hexadecanoate (n-C16:0)  (periplasm)
   Genes: WP_012886464.1

167. Lysophospholipase L1 (2-acylglycerophosphotidate, n-C16:0) (periplasm) (LPLIPAL1A160pp), EC 3.1.1.5
   1-hexadecanoyl-sn-glycerol 3-phosphate + H2O → Glycerol 3-phosphate + H+ + Hexadecanoate (n-C16:0)  (periplasm)
   Genes: WP_012883819.1

168. Phospholipase A1 (phosphatidylglycerol, n-C16:0) (periplasm) (PLIPA1G160pp)
   H2O + Phosphatidylglycerol (dihexadecanoyl, n-C16:0) → 2-Acyl-sn-glycero-3-phosphoglycerol (n-C16:0) + H+ + Hexadecanoate (n-C16:0)  (periplasm)
   Genes: WP_012886464.1

169. Phospholipase A2 (phosphatidylglycerol, n-C16:0) (periplasm) (PLIPA2G160pp)
   H2O + Phosphatidylglycerol (dihexadecanoyl, n-C16:0) → 1-Acyl-sn-glycero-3-phosphoglycerol (n-C16:0) + H+ + Hexadecanoate (n-C16:0)  (periplasm)
   Genes: WP_012886464.1

170. Lysophospholipase L1 (2-acylglycerophosphoglycerol, n-C16:0) (periplasm) (LPLIPAL1G160pp)
   1-Acyl-sn-glycero-3-phosphoglycerol (n-C16:0) + H2O → Glycerophosphoglycerol + H+ + Hexadecanoate (n-C16:0)  (periplasm)
   Genes: WP_012883819.1

171. Cardiolipin synthase (periplasmic, n-C16:1) (CLPNS161pp)
   2 Phosphatidylglycerol (dihexadec-9-enoyl, n-C16:1) ⇌ Cardiolipin (tetrahexadec-9-enoyl, n-C16:1) + Glycerol  (periplasm)
   Genes: WP_012884807.1 or WP_012885125.1

172. Cardiolipin hydrolase (periplasm, n-C16:1) (CLPNH161pp)
   Cardiolipin (tetrahexadec-9-enoyl, n-C16:1) + H2O → H+ + 1,2-dihexadec-9-enoyl-sn-glycerol 3-phosphate + Phosphatidylglycerol (dihexadec-9-enoyl, n-C16:1)  (periplasm)

173. Phosphatidate phosphatase (periplasmic, n-C16:1) (PAPA161pp)
   H2O + 1,2-dihexadec-9-enoyl-sn-glycerol 3-phosphate → 1,2-Diacyl-sn-glycerol (dihexadec-9-enoyl, n-C16:1) + Phosphate  (periplasm)
   Genes: WP_012884376.1

174. Phospholipase A1 (phosphatidate, n-C16:1) (periplasm) (PLIPA1A161pp)
   H2O + 1,2-dihexadec-9-enoyl-sn-glycerol 3-phosphate → 2-hexadec-9-enoyl-sn-glycerol 3-phosphate + Hexadecenoate (n-C16:1)  (periplasm)
   Genes: WP_012886464.1

175. Phospholipase A2 (phosphatidate, n-C16:1) (periplasm) (PLIPA2A161pp)
   H2O + 1,2-dihexadec-9-enoyl-sn-glycerol 3-phosphate → 1-hexadec-9-enoyl-sn-glycerol 3-phosphate + H+ + Hexadecenoate (n-C16:1)  (periplasm)
   Genes: WP_012886464.1

176. Lysophospholipase L1 (2-acylglycerophosphotidate, n-C16:1) (periplasm) (LPLIPAL1A161pp)
   1-hexadec-9-enoyl-sn-glycerol 3-phosphate + H2O → Glycerol 3-phosphate + H+ + Hexadecenoate (n-C16:1)  (periplasm)
   Genes: WP_012883819.1

177. Phospholipase A1 (phosphatidylglycerol, n-C16:1) (periplasm) (PLIPA1G161pp)
   H2O + Phosphatidylglycerol (dihexadec-9-enoyl, n-C16:1) → 2-Acyl-sn-glycero-3-phosphoglycerol (n-C16:1) + H+ + Hexadecenoate (n-C16:1)  (periplasm)
   Genes: WP_012886464.1

178. Phospholipase A2 (phosphatidylglycerol, n-C16:1) (periplasm) (PLIPA2G161pp)
   H2O + Phosphatidylglycerol (dihexadec-9-enoyl, n-C16:1) → 1-Acyl-sn-glycero-3-phosphoglycerol (n-C16:1) + H+ + Hexadecenoate (n-C16:1)  (periplasm)
   Genes: WP_012886464.1

179. Lysophospholipase L1 (2-acylglycerophosphoglycerol, n-C16:1) (periplasm) (LPLIPAL1G161pp)
   1-Acyl-sn-glycero-3-phosphoglycerol (n-C16:1) + H2O → Glycerophosphoglycerol + H+ + Hexadecenoate (n-C16:1)  (periplasm)
   Genes: WP_012883819.1

180. Cardiolipin synthase (periplasmic, n-C18:0) (CLPNS180pp)
   2 Phosphatidylglycerol (dioctadecanoyl, n-C18:0) ⇌ Cardiolipin (tetraoctadecanoyl, n-C18:0) + Glycerol  (periplasm)
   Genes: WP_012884807.1 or WP_012885125.1

181. Cardiolipin hydrolase (periplasm, n-C18:0) (CLPNH180pp)
   Cardiolipin (tetraoctadecanoyl, n-C18:0) + H2O → H+ + 1,2-dioctadecanoyl-sn-glycerol 3-phosphate + Phosphatidylglycerol (dioctadecanoyl, n-C18:0)  (periplasm)

182. Phospholipase A1 (phosphatidate, n-C18:0) (periplasm) (PLIPA1A180pp), EC 3.1.1.32
   H2O + 1,2-dioctadecanoyl-sn-glycerol 3-phosphate → 2-octadecanoyl-sn-glycerol 3-phosphate + Octadecanoate (n-C18:0)  (periplasm)
   Genes: WP_012886464.1

183. Phospholipase A2 (phosphatidate, n-C18:0) (periplasm) (PLIPA2A180pp), EC 3.1.1.4
   H2O + 1,2-dioctadecanoyl-sn-glycerol 3-phosphate → 1-octadecanoyl-sn-glycerol 3-phosphate + H+ + Octadecanoate (n-C18:0)  (periplasm)
   Genes: WP_012886464.1

184. Lysophospholipase L1 (2-acylglycerophosphotidate, n-C18:0) (periplasm) (LPLIPAL1A180pp), EC 3.1.1.5
   1-octadecanoyl-sn-glycerol 3-phosphate + H2O → Glycerol 3-phosphate + H+ + Octadecanoate (n-C18:0)  (periplasm)
   Genes: WP_012883819.1

185. Phospholipase A1 (phosphatidylglycerol, n-C18:0) (periplasm) (PLIPA1G180pp)
   H2O + Phosphatidylglycerol (dioctadecanoyl, n-C18:0) → 2-Acyl-sn-glycero-3-phosphoglycerol (n-C18:0) + H+ + Octadecanoate (n-C18:0)  (periplasm)
   Genes: WP_012886464.1

186. Phospholipase A2 (phosphatidylglycerol, n-C18:0) (periplasm) (PLIPA2G180pp)
   H2O + Phosphatidylglycerol (dioctadecanoyl, n-C18:0) → 1-Acyl-sn-glycero-3-phosphoglycerol (n-C18:0) + H+ + Octadecanoate (n-C18:0)  (periplasm)
   Genes: WP_012886464.1

187. Lysophospholipase L1 (2-acylglycerophosphoglycerol, n-C18:0) (periplasm) (LPLIPAL1G180pp)
   1-Acyl-sn-glycero-3-phosphoglycerol (n-C18:0) + H2O → Glycerophosphoglycerol + H+ + Octadecanoate (n-C18:0)  (periplasm)
   Genes: WP_012883819.1

188. Cardiolipin synthase (periplasmic, n-C18:1) (CLPNS181pp)
   2 Phosphatidylglycerol (dioctadec-11-enoyl, n-C18:1) ⇌ Cardiolipin (tetraoctadec-11-enoyl, n-C18:1) + Glycerol  (periplasm)
   Genes: WP_012884807.1 or WP_012885125.1

189. Cardiolipin hydrolase (periplasm, n-C18:1) (CLPNH181pp)
   Cardiolipin (tetraoctadec-11-enoyl, n-C18:1) + H2O → H+ + 1,2-dioctadec-11-enoyl-sn-glycerol 3-phosphate + Phosphatidylglycerol (dioctadec-11-enoyl, n-C18:1)  (periplasm)

190. Phospholipase A1 (phosphatidate, n-C18:1) (periplasm) (PLIPA1A181pp)
   H2O + 1,2-dioctadec-11-enoyl-sn-glycerol 3-phosphate → 2-octadec-11-enoyl-sn-glycerol 3-phosphate + Octadecenoate (n-C18:1)  (periplasm)
   Genes: WP_012886464.1

191. Phospholipase A2 (phosphatidate, n-C18:1) (periplasm) (PLIPA2A181pp)
   H2O + 1,2-dioctadec-11-enoyl-sn-glycerol 3-phosphate → 1-octadec-11-enoyl-sn-glycerol 3-phosphate + H+ + Octadecenoate (n-C18:1)  (periplasm)
   Genes: WP_012886464.1

192. Lysophospholipase L1 (2-acylglycerophosphotidate, n-C18:1) (periplasm) (LPLIPAL1A181pp)
   1-octadec-11-enoyl-sn-glycerol 3-phosphate + H2O → Glycerol 3-phosphate + H+ + Octadecenoate (n-C18:1)  (periplasm)
   Genes: WP_012883819.1

193. Phospholipase A1 (phosphatidylglycerol, n-C18:1) (periplasm) (PLIPA1G181pp)
   H2O + Phosphatidylglycerol (dioctadec-11-enoyl, n-C18:1) → 2-Acyl-sn-glycero-3-phosphoglycerol (n-C18:1) + H+ + Octadecenoate (n-C18:1)  (periplasm)
   Genes: WP_012886464.1

194. Phospholipase A2 (phosphatidylglycerol, n-C18:1) (periplasm) (PLIPA2G181pp)
   H2O + Phosphatidylglycerol (dioctadec-11-enoyl, n-C18:1) → 1-Acyl-sn-glycero-3-phosphoglycerol (n-C18:1) + H+ + Octadecenoate (n-C18:1)  (periplasm)
   Genes: WP_012886464.1

195. Lysophospholipase L1 (2-acylglycerophosphoglycerol, n-C18:1) (periplasm) (LPLIPAL1G181pp)
   1-Acyl-sn-glycero-3-phosphoglycerol (n-C18:1) + H2O → Glycerophosphoglycerol + H+ + Octadecenoate (n-C18:1)  (periplasm)
   Genes: WP_012883819.1

196. Phosphatidylglycerol phosphate phosphatase (periplasm, n-C14:0) (PGPP140pp)
   H2O + Phosphatidylglycerophosphate (ditetradecanoyl, n-C14:0) → Phosphatidylglycerol (ditetradecanoyl, n-C14:0) + Phosphate  (periplasm)
   Genes: WP_012883742.1 or WP_012884376.1

197. Phosphatidylglycerol phosphate phosphatase (periplasm, n-C14:1) (PGPP141pp)
   H2O + Phosphatidylglycerophosphate (ditetradec-7-enoyl, n-C14:1) → Phosphatidylglycerol (ditetradec-7-enoyl, n-C14:1) + Phosphate  (periplasm)
   Genes: WP_012883742.1 or WP_012884376.1

198. Phosphatidylglycerol phosphate phosphatase (periplasm, n-C16:0) (PGPP160pp), EC 3.1.3.27
   H2O + Phosphatidylglycerophosphate (dihexadecanoyl, n-C16:0) → Phosphatidylglycerol (dihexadecanoyl, n-C16:0) + Phosphate  (periplasm)
   Genes: WP_012883742.1 or WP_012884376.1

199. Phosphatidylglycerol phosphate phosphatase (periplasm, n-C16:1) (PGPP161pp), EC 3.1.3.27
   H2O + Phosphatidylglycerophosphate (dihexadec-9-enoyl, n-C16:1) → Phosphatidylglycerol (dihexadec-9-enoyl, n-C16:1) + Phosphate  (periplasm)
   Genes: WP_012883742.1 or WP_012884376.1

200. Phosphatidylglycerol phosphate phosphatase (periplasm, n-C18:0) (PGPP180pp), EC 3.1.3.27
   H2O + Phosphatidylglycerophosphate (dioctadecanoyl, n-C18:0) → Phosphatidylglycerol (dioctadecanoyl, n-C18:0) + Phosphate  (periplasm)
   Genes: WP_012883742.1 or WP_012884376.1

201. Phosphatidylglycerol phosphate phosphatase (periplasm, n-C18:1) (PGPP181pp), EC 3.1.3.27
   H2O + Phosphatidylglycerophosphate (dioctadec-11-enoyl, n-C18:1) → Phosphatidylglycerol (dioctadec-11-enoyl, n-C18:1) + Phosphate  (periplasm)
   Genes: WP_012883742.1 or WP_012884376.1

202. Phospholipase A1 (phosphatidylethanolamine, n-C12:0) (periplasm) (PLIPA1E120pp)
   H2O + Phosphatidylethanolamine (didodecanoyl, n-C12:0) → 2-Acyl-sn-glycero-3-phosphoethanolamine (n-C12:0) + Dodecanoate (n-C12:0) + H+  (periplasm)
   Genes: WP_012886464.1

203. Phospholipase A1 (phosphatidylethanolamine, n-C14:0) (periplasm) (PLIPA1E140pp)
   H2O + Phosphatidylethanolamine (ditetradecanoyl, n-C14:0) → 2-Acyl-sn-glycero-3-phosphoethanolamine (n-C14:0) + H+ + Tetradecanoate (n-C14:0)  (periplasm)
   Genes: WP_012886464.1

204. Phospholipase A1 (phosphatidylethanolamine, n-C14:1) (periplasm) (PLIPA1E141pp)
   H2O + Phosphatidylethanolamine (ditetradec-7-enoyl, n-C14:1) → 2-Acyl-sn-glycero-3-phosphoethanolamine (n-C14:1) + H+ + Tetradecenoate (n-C14:1)  (periplasm)
   Genes: WP_012886464.1

205. Phospholipase A1 (phosphatidylethanolamine, n-C16:0) (periplasm) (PLIPA1E160pp), EC 3.1.1.32
   H2O + Phosphatidylethanolamine (dihexadecanoyl, n-C16:0) → 2-Acyl-sn-glycero-3-phosphoethanolamine (n-C16:0) + H+ + Hexadecanoate (n-C16:0)  (periplasm)
   Genes: WP_012886464.1

206. Phospholipase A1 (phosphatidylethanolamine, n-C16:1) (periplasm) (PLIPA1E161pp)
   H2O + Phosphatidylethanolamine (dihexadec-9enoyl, n-C16:1) → 2-Acyl-sn-glycero-3-phosphoethanolamine (n-C16:1) + H+ + Hexadecenoate (n-C16:1)  (periplasm)
   Genes: WP_012886464.1

207. Phospholipase A1 (phosphatidylethanolamine, n-C18:0) (periplasm) (PLIPA1E180pp), EC 3.1.1.32
   H2O + Phosphatidylethanolamine (dioctadecanoyl, n-C18:0) → 2-Acyl-sn-glycero-3-phosphoethanolamine (n-C18:0) + H+ + Octadecanoate (n-C18:0)  (periplasm)
   Genes: WP_012886464.1

208. Phospholipase A1 (phosphatidylethanolamine, n-C18:1) (periplasm) (PLIPA1E181pp)
   H2O + Phosphatidylethanolamine (dioctadec-11-enoyl, n-C18:1) → 2-Acyl-sn-glycero-3-phosphoethanolamine (n-C18:1) + H+ + Octadecenoate (n-C18:1)  (periplasm)
   Genes: WP_012886464.1

209. Phospholipase A2 (phosphatidylethanolamine, n-C12:0) (periplasm) (PLIPA2E120pp)
   H2O + Phosphatidylethanolamine (didodecanoyl, n-C12:0) → 1-Acyl-sn-glycero-3-phosphoethanolamine (n-C12:0) + Dodecanoate (n-C12:0) + H+  (periplasm)
   Genes: WP_012886464.1

210. Lysophospholipase L1 (2-acylglycerophosphoethanolamine, n-C12:0) (periplasm) (LPLIPAL1E120pp)
   1-Acyl-sn-glycero-3-phosphoethanolamine (n-C12:0) + H2O → Dodecanoate (n-C12:0) + Sn-Glycero-3-phosphoethanolamine + H+  (periplasm)
   Genes: WP_012883819.1

211. Glycerophosphodiester phosphodiesterase (Glycerophosphoethanolamine) (GPDDA2pp), EC 3.1.4.46
   Sn-Glycero-3-phosphoethanolamine + H2O → Ethanolamine + Glycerol 3-phosphate + H+  (periplasm)
   Genes: WP_012886458.1

212. Phospholipase A2 (phosphatidylethanolamine, n-C14:0) (periplasm) (PLIPA2E140pp)
   H2O + Phosphatidylethanolamine (ditetradecanoyl, n-C14:0) → 1-Acyl-sn-glycero-3-phosphoethanolamine (n-C14:0) + H+ + Tetradecanoate (n-C14:0)  (periplasm)
   Genes: WP_012886464.1

213. Lysophospholipase L1 (2-acylglycerophosphoethanolamine, n-C14:0) (periplasm) (LPLIPAL1E140pp)
   1-Acyl-sn-glycero-3-phosphoethanolamine (n-C14:0) + H2O → Sn-Glycero-3-phosphoethanolamine + H+ + Tetradecanoate (n-C14:0)  (periplasm)
   Genes: WP_012883819.1

214. Phospholipase A2 (phosphatidylethanolamine, n-C14:1) (periplasm) (PLIPA2E141pp)
   H2O + Phosphatidylethanolamine (ditetradec-7-enoyl, n-C14:1) → 1-Acyl-sn-glycero-3-phosphoethanolamine (n-C14:1) + H+ + Tetradecenoate (n-C14:1)  (periplasm)
   Genes: WP_012886464.1

215. Lysophospholipase L1 (2-acylglycerophosphoethanolamine, n-C14:1) (periplasm) (LPLIPAL1E141pp)
   1-Acyl-sn-glycero-3-phosphoethanolamine (n-C14:1) + H2O → Sn-Glycero-3-phosphoethanolamine + H+ + Tetradecenoate (n-C14:1)  (periplasm)
   Genes: WP_012883819.1

216. Phospholipase A2 (phosphatidylethanolamine, n-C16:0) (periplasm) (PLIPA2E160pp)
   H2O + Phosphatidylethanolamine (dihexadecanoyl, n-C16:0) → 1-Acyl-sn-glycero-3-phosphoethanolamine (n-C16:0) + H+ + Hexadecanoate (n-C16:0)  (periplasm)
   Genes: WP_012886464.1

217. Lysophospholipase L1 (2-acylglycerophosphoethanolamine, n-C16:0) (periplasm) (LPLIPAL1E160pp)
   1-Acyl-sn-glycero-3-phosphoethanolamine (n-C16:0) + H2O → Sn-Glycero-3-phosphoethanolamine + H+ + Hexadecanoate (n-C16:0)  (periplasm)
   Genes: WP_012883819.1

218. Phospholipase A2 (phosphatidylethanolamine, n-C16:1) (periplasm) (PLIPA2E161pp)
   H2O + Phosphatidylethanolamine (dihexadec-9enoyl, n-C16:1) → 1-Acyl-sn-glycero-3-phosphoethanolamine (n-C16:1) + H+ + Hexadecenoate (n-C16:1)  (periplasm)
   Genes: WP_012886464.1

219. Lysophospholipase L1 (2-acylglycerophosphoethanolamine, n-C16:1) (periplasm) (LPLIPAL1E161pp)
   1-Acyl-sn-glycero-3-phosphoethanolamine (n-C16:1) + H2O → Sn-Glycero-3-phosphoethanolamine + H+ + Hexadecenoate (n-C16:1)  (periplasm)
   Genes: WP_012883819.1

220. Phospholipase A2 (phosphatidylethanolamine, n-C18:0) (periplasm) (PLIPA2E180pp)
   H2O + Phosphatidylethanolamine (dioctadecanoyl, n-C18:0) → 1-Acyl-sn-glycero-3-phosphoethanolamine (n-C18:0) + H+ + Octadecanoate (n-C18:0)  (periplasm)
   Genes: WP_012886464.1

221. Lysophospholipase L1 (2-acylglycerophosphoethanolamine, n-C18:0) (periplasm) (LPLIPAL1E180pp)
   1-Acyl-sn-glycero-3-phosphoethanolamine (n-C18:0) + H2O → Sn-Glycero-3-phosphoethanolamine + H+ + Octadecanoate (n-C18:0)  (periplasm)
   Genes: WP_012883819.1

222. Phospholipase A2 (phosphatidylethanolamine, n-C18:1) (periplasm) (PLIPA2E181pp)
   H2O + Phosphatidylethanolamine (dioctadec-11-enoyl, n-C18:1) → 1-Acyl-sn-glycero-3-phosphoethanolamine (n-C18:1) + H+ + Octadecenoate (n-C18:1)  (periplasm)
   Genes: WP_012886464.1

223. Lysophospholipase L1 (2-acylglycerophosphoethanolamine, n-C18:1) (periplasm) (LPLIPAL1E181pp)
   1-Acyl-sn-glycero-3-phosphoethanolamine (n-C18:1) + H2O → Sn-Glycero-3-phosphoethanolamine + H+ + Octadecenoate (n-C18:1)  (periplasm)
   Genes: WP_012883819.1